Type V secretion system in Desulfurispirillum indicum S5

Genome GCF_000177635.2 (Other_Bacteria); 1 of 4 orthologous groups present.

- TamB, Autotransporter translocation and assembly protein TamB (COG2911): SELIN_RS12045 (WP_013506922.1, 1141 aa)
Not found in this genome: FhaC (COG2831), Hia (COG5295), EstA (COG5571)
